# cervical cancer (part 3 of 3)

Organism: Mus musculus
Source: Rat Genome Database disease ontology annotations
Evidence codes: ISO sequence orthology

A female reproductive organ cancer that is located in the cervix.

Genes annotated directly: ISO from ClinVar, continued:
Mtarc1, Mtch2, Mtcl2, Mtdh, Mtf1, Mtfmt, Mtfr1l, Mtg1, Mtg2, Mthfd2, Mthfsd, Mtmr11, Mtmr2, Mtmr6, Mtmr7, Mtmr9, Mtor, Mtrex, Mtrf1l, Mtrr, Mtus1, Mtus2, Mtx1, Mtx2, Muc1,
Muc16, Muc20, Muc21, Muc4, Muc5b, Muc6, Mus81, Mvp, Mx1, Mxi1, Mybbp1a, Mybl2, Mybpc1, Myc, Myef2, Myh10, Myh3, Myh9, Myl6, Mylk4, Mynn, Myo10, Myo15a, Myo15b, Myo16,
Myo18a, Myo1b, Myo1c, Myo1d, Myo1e, Myo1f, Myo3a, Myo5a, Myo5b, Myo5c, Myo6, Myo7a, Myo7b, Myo9a, Myo9b, Myocd, Myof, Myom1, Myom2, Myom3, Mypn, Myrf, Mysm1, Mzt1, N4bp1,
N4bp2l2, Naa15, Naa30, Naa35, Naa40, Naa60, Naaa, Naaladl2, Nae1, Naga, Nagpa, Nalf1, Nampt, Nap1l1, Napepld, Napg, Naprt, Nars2, Nat10, Nav2, Nav3, Naxd, Naxe, Nbas, Nbeal1,
Nbeal2, Nbr1, Ncald, Ncam1, Ncam2, Ncapd2, Ncapd3, Ncapg, Ncaph, Ncaph2, Ncbp1, Ncbp3, Ncf4, Nck1, Nck2, Nckap5, Nckap5l, Nckipsd, Ncmap, Ncoa1, Ncoa2, Ncoa3, Ncoa4, Ncoa5, Ncoa6,
Ncor1, Ncor2, Ncs1, Ncstn, Ndc80, Ndel1, Ndor1, Ndrg2, Ndst1, Ndufa1, Ndufa10, Ndufa12, Ndufa6, Ndufa8, Ndufa9, Ndufaf3, Ndufaf6, Ndufb4, Ndufb6, Ndufs4, Ndufs8, Ndufv1, Nebl, Necab1, Necap2,
Nectin3, Nectin4, Nedd4, Nedd4l, Nedd9, Nefm, Nek2, Nek7, Nek8, Nelfa, Nelfb, Nelfcd, Nell1, Nell2, Nemf, Nemp2, Neo1, Net1, Neto1, Neto2, Neu1, Neurl4, Nexmif, Nf2, Nfam1,
Nfasc, Nfat5, Nfe2l3, Nfia, Nfib, Nfic, Nfkb1, Nfkbid, Nfrkb, Nfx1, Nfyc, Ngb, Ngef, Ngly1, Nhlrc2, Nhlrc3, Nhs, Nid1, Nin, Ninj2, Ninl, Nipal2, Nipal4, Nipbl, Nipsnap1,
Nipsnap2, Nipsnap3b, Nisch, Nit2, Nkapd1, Nkd1, Nkiras1, Nle1, Nln, Nlrc5, Nlrp1a, Nlrp3, Nmd3, Nme3, Nme9, Nmnat3, Nmral1, Nmrk1, Nmt2, Nmu, Nmur1, Noc2l, Noc4l, Nol3, Nol6,
Nol8, Nol9, Nolc1, Nom1, Nop14, Nop53, Nop56, Nop58, Nop9, Nopchap1, Nos1ap, Nostrin, Notch2, Notch4, Nova2, Nox1, Nox4, Noxa1, Npas1, Npas2, Npc1l1, Npdc1, Npepps, Npl, Npm1,
Npm3, Npnt, Nprl2, Nr2c1, Nr4a1, Nr4a2, Nr6a1, Nrap, Nrbp2, Nrdc, Nrde2, Nrf1, Nrg2, Nrip3, Nrp1, Nrxn1, Nsd1, Nsd2, Nsd3, Nsmaf, Nsmce4a, Nsun6, Nt5c, Nt5c2, Nt5c3b,
Nt5dc2, Ntn1, Ntrk3, Nubp1, Nubpl, Nudc, Nudcd1, Nudt13, Nudt14, Nudt16l1, Nudt2, Nudt22, Nudt5, Nudt7, Nuf2, Numb, Numbl, Nup107, Nup133, Nup155, Nup160, Nup188, Nup210, Nup210l, Nup214,
Nup37, Nup42, Nup43, Nup54, Nup58, Nup62cl, Nup85, Nup88, Nup98, Nupr1, Nusap1, Nwd1, Nxf1, Nxn, Oas3, Oasl1, Obi1, Obscn, Obsl1, Oc90, Ociad1, Ocm, Ocrl, Odad1, Odad2,
Odf2, Odf2l, Odr4, Ofd1, Ogfod1, Ogfod3, Ogfr, Ola1, Olfml3, Olr1, Opa1, Oprm1, Optn, Or13a1, Or8b51, Orc2, Orc4, Orc5, Orc6, Ormdl2, Os9, Osbp, Osbpl10, Osbpl11, Osbpl1a,
Osbpl3, Osbpl5, Osbpl6, Osbpl7, Osbpl8, Osbpl9, Oscp1, Osgin2, Osm, Osr2, Ost4, Ostf1, Otc, Otog, Otop2, Otub1, Otud3, Otud4, Otud5, Otud6b, Otud7b, Otulinl, Oxa1l, Oxr1, P2rx4,
P2ry2, P3h4, P4ha1, P4ha2, P4hb, Pa2g4, Pabir3, Pabpc1, Pabpc4, Pacsin3, Padi1, Padi2, Padi3, Pafah1b1, Pah, Paics, Paip1, Pak2, Pald1, Palm, Pam, Pamr1, Pan2, Pan3, Pank1,
Pank2, Pank3, Panx1, Paox, Papola, Pappa2, Papss1, Pard3, Parl, Parm1, Parp1, Parp16, Parp2, Parp3, Parp4, Parp6, Parp8, Parpbp, Parva, Parvb, Parvg, Pask, Patj, Patl1, Patl2,
Patz1, Pax5, Pax6, Paxbp1, Pbk, Pbrm1, Pbx2, Pbx3, Pbx4, Pbxip1, Pcbp3, Pcca, Pccb, Pcdh15, Pcdh7, Pcf11, Pcgf1, Pcid2, Pclo, Pcm1, Pcmt1, Pcna, Pcnp, Pcnt, Pcnx1,
Pcnx2, Pcnx3, Pcnx4, Pcolce, Pcsk4, Pcsk5, Pcsk6, Pcsk9, Pctp, Pcyox1, Pcyox1l, Pcyt2, Pdcd10, Pdcd11, Pdcd2, Pdcd2l, Pdcd4, Pdcd5, Pdcl3, Pde11a, Pde1a, Pde2a, Pde3b, Pde4a, Pde4c,
Pde4dip, Pde5a, Pde6b, Pde6c, Pde8b, Pdgfc, Pdgfrb, Pdha1, Pdia2, Pdia5, Pdia6, Pdk1, Pdk2, Pdk3, Pdk4, Pdlim2, Pdlim5, Pdlim7, Pdrg1, Pds5a, Pdss2, Pdxdc1, Pdxp, Pdzd11, Pdzd4,
Pea15a, Peli1, Peli2, Pelp1, Per1, Per2, Per3, Pes1, Pex13, Pex14, Pex5l, Pex6, Pfas, Pfdn1, Pfdn5, Pfkfb2, Pfkfb3, Pfkfb4, Pfkl, Pfkp, Pgam1, Pgap6, Pgghg, Pgm2, Pgm2l1,
Pgpep1, Pgs1, Phactr2, Phb1, Phb2, Phc1, Phc2, Phf10, Phf13, Phf14, Phf19, Phf2, Phf20, Phf20l1, Phf21b, Phf6, Phf8, Phgr1, Phka1, Phkb, Phlda3, Phldb3, Phrf1, Phtf1, Phtf2,
Pi4k2b, Pi4ka, Pias1, Pias4, Picalm, Pick1, Pid1, Pidd1, Piezo1, Pigb, Pigk, Pign, Pigp, Pigs, Pigu, Pih1d2, Pik3ap1, Pik3c2b, Pik3c3, Pik3cb, Pik3cg, Pik3r4, Pikfyve, Pim1, Pink1,
Pinx1, Pip4k2a, Pip4k2b, Pip5k1a, Pip5k1b, Pirb, Pithd1, Pitpna, Pitrm1, Piwil1, Piwil2, Pja2, Pkd1l1, Pkd1l2, Pkd1l3, Pkd2l2, Pkm, Pkmyt1, Pkn1, Pkn2, Pkn3, Pkp2, Pkp3, Pkp4, Pla1a,
Pla2g15, Pla2g4a, Pla2g4c, Pla2g4d, Pla2g7, Pla2r1, Plagl1, Plat, Plaur, Plb1, Plbd2, Plcb1, Plcb2, Plcb3, Plcb4, Plcd1, Plcd3, Plce1, Plcg1, Plcg2, Plch2, Plcl1, Plcxd3, Pld1, Pld2,
Plekha1, Plekha4, Plekha5, Plekha6, Plekha7, Plekha8, Plekhb2, Plekhg3, Plekhg4, Plekhg6, Plekhh2, Plekhh3, Plekhm2, Plekho1, Plekhs1, Plg, Plin4, Plin5, Plk3, Plod1, Plod2, Plp2, Plpbp, Plpp2, Plppr2,
Plppr4, Pls1, Plscr2, Plvap, Plxdc1, Plxna1, Plxna2, Plxna3, Plxna4, Plxnb1, Plxnb2, Plxnb3, Plxnd1, Pm20d2, Pmel, Pmepa1, Pmm1, Pmm2, Pmpca, Pms1, Pmvk, Pnkp, Pnldc1, Pnliprp2, Pnp2,
Pnpla2, Pnpla6, Pnpla7, Pnpt1, Poc1a, Podnl1, Pola1, Pola2, Polb, Pold2, Poldip2, Pole2, Poli, Poll, Poln, Polr1a, Polr1b, Polr2a, Polr2b, Polr2e, Polr2h, Polr2k, Polr3e, Polr3f, Polr3g,
Polrmt, Pom121, Pomt2, Pon1, Pon3, Popdc2, Postn, Pou2af1, Pou2f1, Pou2f2, Pp2d1, Ppa1, Ppara, Ppargc1a, Ppat, Ppef1, Ppfia1, Ppfia3, Ppfia4, Ppfibp1, Pphln1, Ppid, Ppie, Ppif, Ppil2,
Ppil6, Ppip5k2, Ppl, Ppm1b, Ppm1f, Ppm1h, Ppm1n, Ppme1, Ppox, Ppp1cc, Ppp1r12a, Ppp1r12b, Ppp1r12c, Ppp1r13b, Ppp1r13l, Ppp1r14b, Ppp1r14c, Ppp1r14d, Ppp1r16b, Ppp1r21, Ppp1r9a, Ppp2ca, Ppp2cb, Ppp2r3d, Ppp2r5b,
Ppp2r5d, Ppp2r5e, Ppp3ca, Ppp3cb, Ppp3cc, Ppp4r1, Ppp4r3b, Ppp6r1, Ppp6r2, Ppp6r3, Pprc1, Pptc7, Ppwd1, Ppy, Pradc1, Prdm1, Prdm10, Prdm11, Prdm15, Prdm2, Prdm4, Prdm5, Prdx4, Prelid1, Prelid3a,
Prep, Prex1, Prex2, Prickle1, Prickle4, Prim2, Prima1, Prkab1, Prkaca, Prkar2a, Prkca, Prkcb, Prkci, Prkcq, Prkcsh, Prkd3, Prkg1, Prkg2, Prkx, Prmt1, Prmt2ip, Prmt5, Prmt7, Prnd, Prok2,
Prom1, Prom2, Proser1, Proser3, Proz, Prpf19, Prpf3, Prpf38a, Prpf4, Prpf40a, Prpf4b, Prpf8, Prpsap2, Prr11, Prr12, Prr13, Prr14, Prrc1, Prrc2a, Prrc2b, Prrc2c, Prrg1, Prrt4, Prrx2, Prss36,
Prune2, Prxl2a, Prxl2b, Prxl2c, Psap, Psat1, Psd, Psd3, Psen1, Psen2, Psenen, Psma4, Psma5, Psma7, Psmc1, Psmc3, Psmc4, Psmd12, Psmd13, Psmd2, Psmd4, Psmd5, Psmd6, Psmd9, Psme2,
Psme3, Psme3ip1, Psme4, Psmf1, Psmg1, Psmg3, Pspc1, Psph, Psrc1, Pstk, Pstpip2, Ptbp1, Ptbp2, Ptcd3, Ptch1, Ptchd4, Ptdss1, Ptger2, Ptges, Ptges3, Ptgr2, Ptgs1, Ptk2b, Ptma, Ptov1,
Ptp4a2, Ptpa, Ptpn1, Ptpn13, Ptpn14, Ptpn23, Ptpn4, Ptpn7, Ptprb, Ptprc, Ptprd, Ptpre, Ptprf, Ptprh, Ptprk, Ptprm, Ptprq, Ptprt, Ptpru, Ptprz1, Puf60, Pum2, Pum3, Pus7, Pusl1,
Pvr, Pwp1, Pwp2, Pxdn, Pxk, Pxmp4, Pxn, Pygl, Pym1, Qki, Qrich2, Qrsl1, Qser1, Qtgal, Qtrt1, Qtrt2, R3hdm1, R3hdm2, Rab11a, Rab11fip4, Rab13, Rab14, Rab1b, Rab21, Rab23,
Rab2b, Rab34, Rab37, Rab3a, Rab3gap2, Rab3il1, Rab40b, Rab42, Rab5a, Rab5c, Rab6a, Rab8b, Rab9b, Rabep1, Rabep2, Rabgap1, Rabgap1l, Rabggta, Rabl2, Rabl3, Rabl6, Rac1, Rac2, Rad17, Rad18,
Rad21, Rad23a, Rad51, Rad51ap2, Rad51b, Rad54b, Rad54l, Rad54l2, Raet1d, Raf1, Rai1, Rai14, Ralbp1, Ralgapa1, Ralgapa2, Ralgapb, Ralgds, Ralgps2, Raly, Ranbp1, Ranbp10, Ranbp17, Ranbp3, Ranbp9, Rap1a,
Rap1b, Rap1gap, Rap1gap2, Rap1gds1, Rap2a, Rapgef1, Rapgef3, Rapgef5, Rapgef6, Rapgefl1, Rarb, Rarg, Rars2, Rasa2, Rasa3, Rasef, Rasgef1a, Rasgef1b, Rasgrf1, Rassf7, Rassf8, Rb1cc1, Rbbp5, Rbbp7, Rbbp8,
Rbl1, Rbl2, Rbm10, Rbm11, Rbm17, Rbm18, Rbm19, Rbm20, Rbm22, Rbm25, Rbm26, Rbm28, Rbm33, Rbm34, Rbm39, Rbm43, Rbm44, Rbm45, Rbm5, Rbm6, Rbm7, Rbms2, Rbms3, Rbmx2, Rbpj,
Rbpms2, Rbsn, Rbx1, Rc3h1, Rcan2, Rcbtb1, Rcbtb2, Rcc1l, Rcc2, Rchy1, Rcn1, Rcor3, Rdx, Rec114, Rec8, Recql, Recql5, Reep6, Relb, Relch, Ren1, Renbp, Reps1, Rere, Ret,
Retreg1, Retreg2, Retsat, Rev1, Rev3l, Rex1bd, Rexo1, Rexo2, Rfc1, Rfc2, Rfc5, Rfng, Rft1, Rftn1, Rfx2, Rfx3, Rfx7, Rfx8, Rfxank, Rgl1, Rgl3, Rgn, Rgs11, Rgs14, Rgs22,
Rgs3, Rgs4, Rgs7bp, Rgsl1, Rhbdf1, Rhbdl2, Rhcg, Rhebl1, Rhobtb2, Rhoc, Rhot1, Rhot2, Rhov, Rhpn1, Ric1, Ric3, Ric8a, Ric8b, Rictor, Rif1, Rilp, Rilpl1, Rilpl2, Rimklb, Rims1,
Rims2, Rin1, Rin2, Ring1, Riok1, Riok2, Ripk3, Ripor2, Ripply3, Rit1, Rmdn3, Rmnd1, Rmnd5a, Rmp64, Rnaset2a, Rnf10, Rnf111, Rnf112, Rnf121, Rnf122, Rnf123, Rnf126, Rnf130, Rnf135, Rnf144a,
Rnf144b, Rnf145, Rnf150, Rnf157, Rnf168, Rnf17, Rnf170, Rnf187, Rnf19a, Rnf207, Rnf213, Rnf220, Rnf224, Rnf31, Rnf38, Rnf40, Rnft1, Rnft2, Rnh1, Rnmt, Rnps1, Ro60, Robo1, Rock1, Rock2,
Rogdi, Ropn1l, Ror2, Rorb, Rpa2, Rpa3, Rpap1, Rpf1, Rpgr, Rpgrip1l, Rpl10, Rpl10a, Rpl12, Rpl13, Rpl26, Rpl27a, Rpl28, Rpl3, Rpl36, Rpl37a, Rpl38, Rpl4, Rpl41, Rpl7a, Rpl9,
Rplp0, Rpn1, Rpn2, Rpp30, Rpp40, Rprd2, Rps18, Rps20, Rps21, Rps23, Rps24, Rps25, Rps3a1, Rps6ka1, Rps6ka2, Rps6ka3, Rps6ka4, Rps6kb1, Rps6kb2, Rps7, Rps8, Rpsa, Rptor, Rpusd4, Rragc,
Rragd, Rras2, Rrbp1, Rreb1, Rrm1, Rrm2, Rrp12, Rrp15, Rrp36, Rrp7a, Rrp8, Rrp9, Rsbn1l, Rsf1, Rsph1, Rsph9, Rsrc2, Rsu1, Rtca, Rtcb, Rtl4, Rtn2, Rtn4, Rtn4ip1, Rtp4,
Rtraf, Rttn, Rubcn, Rubcnl, Rufy3, Rufy4, Rundc3a, Runx1, Rusc1, Rusc2, Rusf1, Ruvbl1, Ruvbl2, Rwdd1, Rwdd2b, Rwdd4a, Rxrb, Ryk, Ryr1, Ryr3, Saal1, Sack1a, Sack1e, Sack1h, Sae1,
Safb, Safb2, Sall3, Samd12, Samd3, Samd4, Samd4b, Samhd1, Samm50, Sanbr, Sap130, Sap30, Sap30bp, Sapcd2, Sar1a, Sardh, Sars1, Sart1, Sart3, Sash3, Sat1, Satb2, Saxo4, Saysd1, Sbf1,
Sbk1, Sbno1, Sbno2, Scaf1, Scaf11, Scaf4, Scaf8, Scai, Scamp1, Scamp2, Scamp4, Scamp5, Scap, Scaper, Scarb2, Sccpdh, Scd3, Scel, Scfd1, Scfd2, Scin, Sclt1, Scmh1, Scml2, Scml4,
Scn11a, Scn1b, Scn3a, Scnn1a, Scpep1, Scrib, Scrn1, Scrn2, Sctr, Scube1, Sdad1, Sdc4, Sdcbp, Sdccag8, Sdhaf4, Sdk1, Sdk2, Sdr42e1, Sds, Sec13, Sec14l1, Sec14l2, Sec14l5, Sec16a, Sec22a,
Sec23a, Sec23ip, Sec24a, Sec24b, Sec31a, Sec61a2, Sec61b, Secisbp2, Secisbp2l, Seh1l, Selenbp1, Selenoi, Selenom, Selenon, Selenot, Selenow, Selp, Sema3f, Sema3g, Sema4a, Sema4f, Sema5a, Sema6b, Sema7a, Semg1,
Senp1, Senp5, Senp6, Senp7, Sephs1, Septin6, Septin7, Septin8, Serac1, Sergef, Serinc3, Serinc5, Serp1, Serpinb10, Serpinb3d, Serpinb5, Serpinb7, Serpinb8, Serpine1, Serpine2, Serping1, Sesn2, Set, Setd1b, Setd3,
Setd4, Setd5, Setd9-ps, Setdb1, Setx, Sez6l, Sf1, Sf3a2, Sf3b1, Sf3b2, Sf3b3, Sfi1, Sfr1, Sfswap, Sftpd, Sfxn3, Sfxn4, Sfxn5, Sgcb, Sgcd, Sgf29, Sgip1, Sgk1, Sgms1, Sgo1,
Sgo2a, Sgpl1, Sgsm1, Sgsm2, Sgsm3, Sgta, Sgtb, Sh2b1, Sh2d1a, Sh2d4b, Sh3gl1, Sh3kbp1, Sh3pxd2a, Sh3pxd2b, Sh3rf1, Sh3tc1, Shank3, Shc2, Shc4, Shcbp1, Shisa5, Shisa7, Shkbp1, Shmt2, Shprh,
Shq1, Sidt1, Sidt2, Siglec1, Siglecg, Sik3, Sike1, Sin3a, Sinhcaf, Sipa1, Sipa1l1, Sipa1l2, Siral2, Sirpa, Sirpb1a, Sirt1, Sirt2, Sirt5, Sirt6, Six1, Six4, Ska1, Skap1, Skap2, Ski,
Skic2, Skic8, Skor2, Sla2, Slain1, Slain2, Slamf8, Slc11a1, Slc12a1, Slc12a3, Slc12a6, Slc12a7, Slc12a8, Slc13a3, Slc14a1, Slc14a2, Slc15a1, Slc15a4, Slc16a1, Slc16a11, Slc16a3, Slc16a4, Slc18a2, Slc18b1, Slc19a2,
Slc1a4, Slc1a5, Slc20a1, Slc22a15, Slc22a17, Slc22a23, Slc23a1, Slc23a2, Slc23a3, Slc24a2, Slc24a3, Slc25a1, Slc25a10, Slc25a17, Slc25a18, Slc25a19, Slc25a23, Slc25a25, Slc25a30, Slc25a33, Slc25a34, Slc25a36, Slc25a39, Slc25a40, Slc25a46,
Slc26a4, Slc26a8, Slc26a9, Slc27a5, Slc27a6, Slc29a1, Slc29a2, Slc29a3, Slc29a4, Slc2a1, Slc30a5, Slc30a6, Slc34a1, Slc35b1, Slc35b4, Slc35d1, Slc35d3, Slc35f6, Slc36a1, Slc36a2, Slc36a4, Slc37a1, Slc37a2, Slc37a4, Slc38a10,
Slc38a12, Slc38a2, Slc38a4, Slc38a5, Slc38a6, Slc38a7, Slc38a8, Slc38a9, Slc39a10, Slc39a14, Slc39a4, Slc39a6, Slc39a9, Slc3a2, Slc41a3, Slc43a2, Slc43a3, Slc44a1, Slc44a2, Slc44a3, Slc44a5, Slc46a3, Slc47a1, Slc47a2, Slc49a4,
Slc4a1ap, Slc4a2, Slc4a3, Slc4a4, Slc4a7, Slc4a9, Slc50a1, Slc5a10, Slc5a11, Slc5a5, Slc66a2, Slc66a3, Slc67a1, Slc67a2, Slc6a14, Slc6a17, Slc6a2, Slc6a4, Slc6a6, Slc6a7, Slc71a2, Slc75a1, Slc7a1, Slc7a11, Slc7a5,
Slc7a6, Slc9a2, Slc9a5, Slc9a6, Slc9a8, Slc9a9, Slc9c1, Slc9d1, Slco1c1, Slco3a1, Slco4a1, Slf2, Slit1, Slit2, Slit3, Slk, Slmap, Sltm, Slx4, Slx9, Smad9, Smagp, Smarca2, Smarca4, Smarca5,
Smarcad1, Smarcal1, Smarcc1, Smarcd1, Smarcd2, Smarcd3, Smarce1, Smc2, Smc3, Smc5, Smc6, Smchd1, Smg1, Smg5, Smg8, Smim11, Smim14, Smim35, Smo, Smoc1, Smoc2, Smpdl3a, Smtn, Smu1, Smurf1,
Smurf2, Smyd2, Smyd3, Smyd4, Smyd5, Snai1, Snap47, Snapc1, Snapc3, Sncaip, Snd1, Snhg12, Snhg5, Snhg9, Snip1, Snrnp25, Snrnp27, Snrnp70, Snrpb2, Snrpc, Snrpd1, Sntg2, Snx13, Snx17, Snx2,
Snx24, Snx25, Snx29, Snx3, Snx30, Snx4, Snx9, Soat1, Sobp, Sohlh1, Son, Sorbs1, Sorbs2, Sorbs3, Sorcs2, Sorl1, Sort1, Sos2, Sox17, Sox5, Sox6, Sp140, Spag4, Spag9, Spast,
Spata13, Spata20, Spata21, Spata25, Spata6l, Spata7, Spats2, Spats2l, Spdef, Spdye4a, Specc1, Spef2, Spem2, Spen, Spg21, Spib, Spidr, Spindoc, Spink5, Spink6, Spint1, Spint2, Spire1, Spire2, Spmap2,
Spmip10, Spmip3, Spmip6, Spn, Spns1, Spo11, Spon2, Sppl2a, Sppl3, Spred1, Spred2, Spred3, Spring1, Spsb1, Spsb2, Sptb, Sptbn1, Sptbn4, Sptbn5, Spty2d1, Sqle, Sqor, Srbd1, Srcap, Srcin1,
Srd5a3, Srebf1, Srebf2, Srek1, Srfbp1, Srgap3, Srp54a, Srp72, Srp9, Srpk1, Srpra, Srprb, Srpx, Srrd, Srrm1, Srrm2, Srsf10, Srsf11, Srsf5, Srsf6, Ss18, Ssb, Ssbp1, Ssbp2, Ssbp3,
Ssbp4, Ssc5d, Ssh1, Ssh3, Ssr3, Ssrp1, Sstr5, Ssx2ip, St18, St3gal1, St3gal4, St6galnac1, St7l, St8sia4, Stab1, Stab2, Stac, Stac3, Stag1, Stag2, Stag3, Stam, Stam2, Stard13, Stard3nl,
Stard9, Stat1, Stat6, Stau1, Stc2, Steap2, Steep1, Stim2, Sting1, Stk10, Stk24, Stk25, Stk32b, Stk33, Stk35, Stk36, Stk38l, Stk39, Stk4, Stkld1, Stmn3, Stn1, Strada, Stradb, Strap,
Strbp, Strc, Strn, Strn3, Strn4, Stt3b, Stx8, Stxbp1, Stxbp3, Sub1, Sucla2, Suclg1, Suds3, Sugp1, Sugp2, Sugt1, Sulf1, Sulf2, Sumo1, Suox, Supt16, Supt20, Supt3, Supt5, Supt6,
Surf1, Surf6, Susd2, Susd4, Svep1, Svil, Swap70, Swi5, Swt1, Syap1, Sybu, Syce1, Sycp2, Sycp2l, Sycp3, Syk, Sympk, Syncrip, Syne1, Syne2, Syne3, Syngr2, Synj2, Synrg, Syt1,
Syt10, Syt2, Syt6, Syt8, Syt9, Sytl1, Sytl3, Sytl4, Sytl5, Szrd1, Tab3, Tacc2, Taco1, Tacr2, Tada1, Tada3, Taf11, Taf1a, Taf1b, Taf1c, Taf4b, Taf5l, Taf7l, Tagln3, Tamm41,
Tanc1, Tango6, Taok1, Taok3, Tapbpl, Tarbp1, Tarbp2, Tardbp, Tars1, Tars2, Tars3, Tas1r1, Tasor, Tasor2, Tasp1, Tatdn2, Tatdn3, Tax1bp1, Tbc1d1, Tbc1d10a, Tbc1d12, Tbc1d15, Tbc1d16, Tbc1d19, Tbc1d2,
Tbc1d24, Tbc1d2b, Tbc1d30, Tbc1d32, Tbc1d5, Tbc1d8, Tbc1d9b, Tbcb, Tbccd1, Tbcd, Tbce, Tbck, Tbl1x, Tbl2, Tbl3, Tbp, Tbpl1, Tbr1, Tbrg1, Tbrg4, Tbx19, Tcaim, Tcea2, Tcerg1, Tcerg1l,
Tcf25, Tcf4, Tcf7, Tcf7l1, Tcf7l2, Tcfl5, Tchp, Tcirg1, Tcof1, Tcp1, Tcp11, Tctn2, Tctn3, Tdg, Tdrd1, Tdrd12, Tdrd5, Tdrd6, Tdrd9, Tead1, Tead2, Tead4, Tec, Tecpr1, Tecr,
Tedc1, Tef, Tefm, Telo2, Tenm2, Tenm3, Tenm4, Tent2, Tent4b, Tep1, Tes, Tesmin, Tex10, Tex11, Tex14, Tex2, Tex261, Tex264, Tex30, Tex9, Tfap2c, Tfb2m, Tfcp2, Tfdp1, Tfdp2,
Tfip11, Tg, Tgds, Tgfb1i1, Tgfbi, Tgfbrap1, Tgm1, Tgoln1, Thap1, Thbs1, Thbs2, Thg1l, Thnsl2, Thoc1, Thoc2, Thoc5, Thop1, Thra, Thrap3, Thrb, Thsd1, Thsd7a, Thsd7b, Thumpd2, Thumpd3,
Thyn1, Tial1, Tiam1, Tiam2, Ticrr, Timd4, Timeless, Timm17a, Timm44, Tinf2, Tipin, Tjap1, Tjp3, Tkt, Tktl1, Tlcd3a, Tle1, Tle2, Tle3, Tle4, Tle6, Tlk1, Tll1, Tll2, Tln1,
Tm9sf2, Tm9sf3, Tm9sf4, Tmbim4, Tmc1, Tmc2, Tmc4, Tmc5, Tmc6, Tmc7, Tmco1, Tmed6, Tmem100, Tmem106b, Tmem106c, Tmem116, Tmem120a, Tmem120b, Tmem123, Tmem126a, Tmem127, Tmem129, Tmem131, Tmem141, Tmem144,
Tmem145, Tmem161a, Tmem164, Tmem175, Tmem181a, Tmem184b, Tmem201, Tmem214, Tmem216, Tmem219, Tmem221, Tmem231, Tmem234, Tmem240, Tmem242, Tmem245, Tmem248, Tmem25, Tmem26, Tmem263, Tmem268, Tmem269, Tmem273, Tmem33, Tmem38b,
Tmem40, Tmem45a, Tmem52b, Tmem54, Tmem59, Tmem60, Tmem62, Tmem63a, Tmem63b, Tmem64, Tmem65, Tmem70, Tmem71, Tmem8b, Tmem98, Tmf1, Tmie, Tmlhe, Tmod3, Tmod4, Tmpo, Tmprss11d, Tmprss12, Tmprss13, Tmprss15,
Tmtc1, Tmtc2, Tmtc3, Tmx3, Tmx4, Tnc, Tnfrsf14, Tnfrsf18, Tnfrsf21, Tnfrsf23, Tnfrsf25, Tnfsf9, Tnik, Tnk1, Tnk2, Tnks, Tnks2, Tnn, Tnnt2, Tnpo1, Tnpo2, Tnpo3, Tnrc18, Tnrc6a, Tnrc6b,
Tnrc6c, Tns3, Tns4, Toe1, Togaram1, Togaram2, Tollip, Tom1, Tom1l1, Tom1l2, Tomm34, Tomm40, Tomm70a, Top1, Top1mt, Top3a, Top3b, Topbp1, Tor1aip2, Tor1b, Tor2a, Tor3a, Tox, Tox2, Tox4,
Tpd52l2, Tpk1, Tpm3, Tpm4, Tpmt, Tpp1, Tpp2, Tpra1, Tprg1l, Tpsb2, Tpte, Tpx2, Tra2a, Trabd, Trabd2b, Traf2, Traf3, Traf4, Tram1, Tram2, Trap1, Trappc1, Trappc10, Trappc11, Trappc12,
Trappc2l, Trappc6b, Trappc9, Trdmt1, Trem2, Trerf1, Trf, Tril, Trim11, Trim17, Trim2, Trim24, Trim28, Trim33, Trim35, Trim37, Trim41, Trim46, Trim5, Trim52, Trim54, Trim66, Trim8, Trim9, Triobp,
Trip10, Trip12, Trip4, Trit1, Trmt1, Trmt11, Trmt13, Trmt2a, Trnau1ap, Troap, Trp53, Trpa1, Trpc1, Trpc4ap, Trpm2, Trpm3, Trpm6, Trpm7, Trpm8, Trps1, Trpt1, Trpv1, Trpv3, Trpv6, Trrap,
Trub1, Trub2, Tsfm, Tshz2, Tspan11, Tspan13, Tspan14, Tspan15, Tspan18, Tspan3, Tspan4, Tspan6, Tspan7, Tspoap1, Ttc13, Ttc14, Ttc17, Ttc19, Ttc21a, Ttc21b, Ttc22, Ttc24, Ttc27, Ttc28, Ttc3,
Ttc32, Ttc38, Ttc39b, Ttc5, Ttc7, Ttc9, Ttf2, Tti1, Tti2, Ttk, Ttll12, Ttll5, Ttll6, Ttll9, Ttpal, Ttyh1, Ttyh2, Tuba1a, Tuba1b, Tubal3, Tubb1, Tubb2a, Tubd1, Tubg2, Tubgcp2,
Tubgcp3, Tubgcp5, Tubgcp6, Tufm, Tuft1, Tulp2, Tulp3, Tulp4, Tusc2, Tusc3, Tut1, Tut4, Tut7, Tvp23a, Txlng, Txndc11, Txndc15, Txndc16, Txndc17, Txnl1, Txnl4b, Txnrd1, Txnrd3, Tyk2, Tymp,
Tyro3, Tysnd1, U2af2, U2surp, Uaca, Uap1, Uba1, Uba3, Uba6, Uba7, Ubac1, Ubac2, Ubap1, Ubap2, Ubap2l, Ubash3a, Ube2a, Ube2c, Ube2d2a, Ube2d3, Ube2e1, Ube2i, Ube2k, Ube2o, Ube2q2,
Ube2r2, Ube2s, Ube2t, Ube2v2, Ube2w, Ube3a, Ube3c, Ube3d, Ube4a, Ube4b, Ubiad1, Ubl5, Ubl7, Ublcp1, Ubn1, Ubn2, Ubp1, Ubr1, Ubr2, Ubr3, Ubr5, Ubr7, Ubxn1, Ubxn2b, Ubxn4,
Ubxn8, Uchl3, Uchl5, Uck2, Uckl1, Ucp2, Ugcg, Ugdh, Uggt1, Uggt2, Ugp2, Ugt2a3, Uhmk1, Uhrf2, Uimc1, Ulbp1, Ulk1, Ulk2, Ulk4, Umodl1, Unc119, Unc13a, Unc13b, Unc45a, Unc45b,
Unc50, Unc5b, Unc79, Unc93b1, Unk, Upf2, Upf3a, Upf3b, Upk3a, Upp1, Uprt, Uqcrb, Uqcrc1, Uqcrh, Uqcrq, Urb1, Urb2, Uri1, Uroc1, Usb1, Uso1, Usp10, Usp12, Usp13, Usp15,
Usp16, Usp19, Usp20, Usp22, Usp24, Usp25, Usp28, Usp3, Usp30, Usp31, Usp32, Usp33, Usp34, Usp37, Usp38, Usp39, Usp4, Usp40, Usp42, Usp45, Usp46, Usp47, Usp48, Usp5, Usp54,
Usp6nl, Usp7, Usp8, Uspl1, Utp11, Utp18, Utp20, Utp25, Utrn, Uvrag, Vamp2, Vamp4, Vangl2, Vapa, Vapb, Vasp, Vav2, Vav3, Vax2, Vcp, Vcpip1, Vdac1, Vdr, Vegfa, Vegfb,
Vezt, Vill, Vipas39, Vipr1, Vipr2, Virma, Vit, Vmn1r66, Vmo1, Vmp1, Vps13c, Vps13d, Vps26b, Vps26c, Vps29, Vps33b, Vps35l, Vps37a, Vps37c, Vps39, Vps41, Vps50, Vps51, Vps52, Vps53,
Vps54, Vps72, Vps8, Vrk2, Vrk3, Vsig10l, Vsig2, Vsig8, Vsx1, Vti1a, Vwa3a, Vwa3b, Vwa5a, Vwa8, Vwce, Wac, Washc1, Washc2, Washc4, Washc5, Wbp11, Wbp4, Wdfy1, Wdfy2, Wdfy3,
Wdfy4, Wdhd1, Wdpcp, Wdr1, Wdr12, Wdr13, Wdr18, Wdr19, Wdr26, Wdr27, Wdr37, Wdr4, Wdr41, Wdr43, Wdr44, Wdr45, Wdr47, Wdr48, Wdr49, Wdr5, Wdr53, Wdr54, Wdr59, Wdr6, Wdr62,
Wdr64, Wdr7, Wdr70, Wdr72, Wdr74, Wdr75, Wdr81, Wdr82, Wdr83, Wdr88, Wdr90, Wdr97, Wee1, Wfdc8, Wfs1, Wnk2, Wnt16, Wnt3a, Wnt5a, Wnt9a, Wrap53, Wrap73, Wsb1, Wscd1, Wwc2,
Wwox, Wwp2, Xab2, Xaf1, Xbp1, Xcl1, Xiap, Xirp1, Xist, Xk, Xkr6, Xpnpep1, Xpo1, Xpo5, Xpo6, Xpo7, Xpr1, Xrcc6, Xrn1, Xrn2, Xrra1, Xxylt1, Xylb, Xylt1, Xylt2,
Yap1, Ybey, Ybx1, Ybx3, Yes1, Yif1b, Yipf1, Yipf2, Yipf3, Yjefn3, Ylpm1, Yme1l1, Ythdc1, Ythdc2, Ywhab, Ywhah, Ywhaz, Zbp1, Zbtb10, Zbtb17, Zbtb21, Zbtb3, Zbtb37, Zbtb39, Zbtb40,
Zbtb41, Zbtb43, Zbtb45, Zbtb48, Zbtb8os, Zc3h12a, Zc3h12b, Zc3h13, Zc3h14, Zc3h15, Zc3h18, Zc3h3, Zc3h6, Zc3h7a, Zc3h7b, Zc3hav1, Zc3hc1, Zcchc14, Zcchc2, Zcchc24, Zcchc7, Zcchc8, Zcwpw1, Zdhhc13, Zdhhc15,
Zdhhc16, Zdhhc18, Zdhhc20, Zdhhc21, Zdhhc3, Zdhhc5, Zdhhc8, Zdhhc9, Zfand6, Zfat, Zfc3h1, Zfp11, Zfp110, Zfp111, Zfp12, Zfp142, Zfp143, Zfp148, Zfp157, Zfp185, Zfp207, Zfp213, Zfp235, Zfp276, Zfp277,
Zfp28, Zfp280c, Zfp280d, Zfp282, Zfp287, Zfp296, Zfp3, Zfp316, Zfp317, Zfp318, Zfp324, Zfp326, Zfp354a, Zfp362, Zfp366, Zfp37, Zfp386, Zfp407, Zfp420, Zfp438, Zfp46, Zfp467, Zfp473, Zfp507, Zfp512,
Zfp512b, Zfp518a, Zfp518b, Zfp521, Zfp532, Zfp541, Zfp553, Zfp57, Zfp592, Zfp606, Zfp609, Zfp612, Zfp618, Zfp638, Zfp64, Zfp641, Zfp646, Zfp652, Zfp683, Zfp687, Zfp703, Zfp704, Zfp707, Zfp74, Zfp740,
Zfp746, Zfp747l1, Zfp768, Zfp772, Zfp777, Zfp780b, Zfp800, Zfp839, Zfpl1, Zfpm1, Zfr, Zfta, Zfx, Zfy1, Zfyve1, Zfyve16, Zfyve9, Zgrf1, Zhx2, Zic2, Zic5, Zkscan2, Zmat1, Zmat3, Zmiz1,
Zmym2, Zmym4, Zmym5, Zmynd11, Zmynd12, Zmynd15, Zmynd8, Znfx1, Zng1, Znhit6, Zranb2, Zranb3, Zscan12, Zscan25, Zswim1, Zswim5, Zswim6, Zup1, Zw10, Zwilch, Zwint, Zxdc, Zyg11a, Zyg11b, Zyx,
Zzef1, Zzz3

Shown not to apply (1):
- Fanca : no association, ISO PMID:21543111

Further genes annotated to more specific terms (27):
Adar, Bak1, Bax, Ccl22, Ccnd3, Ccr4, Efemp2, Fgf7, Fos, Fosl1, Foxp3, H19, Mgmt, Mir31, Pdpn, Pik3ca, Sparc, Spink1, Stk11, Tff1, Tfrc, Timp2, Tk1, Tmbim6, Tnfrsf4,
Tnfsf4, Tsg101

Identifier: DOID:4362
Synonyms: cancer of cervix; cancer of the cervix; cancer of the uterine cervix; cervix cancer; cervix cancers; cervix uteri cancer
Parent terms: is a uterine cancer; is a Uterine Cervical Neoplasms
Child terms with annotated genes: cervix carcinoma (45)
